A KEGG organism pathway
Organism: Capricornis sumatraensis (Sumatran serow) (Eukaryotes > Animals > Mammals > Artiodactyla)
Derived from the reference map by orthology, which does not show that the pathway is active here.

[Interactions and regulation (reference wiring, genes placed by orthology)]
* CD40LG activates CD40.

[Genes]
* TNF (138069470): tumor necrosis factor superfamily, member 2 [K03156]
* CD40 (138091542): tumor necrosis factor receptor superfamily member 5 [K03160]
* CD40LG (138071496): tumor necrosis factor ligand superfamily member 5 [K03161]
* IL3 (138085127): interleukin 3 [K04736]
* IL5 (138086571): interleukin 5 [K05428]
* IL4 (138086101): interleukin 4 [K05430]
* IL9 (138085216): interleukin 9 [K05432]
* IL13 (138086465): interleukin 13 [K05435]
* IL10 (138090706): interleukin 10 [K05443]
* 138069535: HLA class II histocompatibility antigen, DM beta chain isoform X1 [K06752]
* 138069606: boLa class II histocompatibility antigen, DQB*0101 beta chain-like [K06752]
* 138069658: HLA class II histocompatibility antigen, DO alpha chain-like [K06752]
* 138069748: DLA class II histocompatibility antigen, DR-1 beta chain-like [K06752]
* 138069768: DLA class II histocompatibility antigen, DR-1 beta chain-like [K06752]
* 138097859: boLa class II histocompatibility antigen, DQB*0101 beta chain [K06752]
* 138097876: boLa class II histocompatibility antigen, DQB*0101 beta chain-like [K06752]
* FCER1G (138073971): high affinity immunoglobulin epsilon receptor subunit gamma [K07983]
* FCER1A (138074432): high affinity immunoglobulin epsilon receptor subunit alpha [K08089]
* MS4A2 (138093263): high affinity immunoglobulin epsilon receptor subunit beta [K08090]
* 138083050: C-C motif chemokine 11 [K16597]

Name of this pathway: Asthma - Capricornis sumatraensis (Sumatran serow)
KEGG pathway csum05310
Class: Human Diseases > Immune disease

Asthma is a complex syndrome with many clinical phenotypes in both adults and children. Its major characteristics include a variable degree of airflow obstruction, bronchial hyperresponsiveness, and airway inflammation. Inhaled allergens encounter antigen presenting cells (APC) that line the airway. Upon recognition of the antigen and activation by APC, naive T cells differentiate into TH2 cells. Activated TH2 stimulate the formation of IgE by B cells. IgE molecules bind to IgE receptors located on mast cells. The crosslinking of mast-cell-bound IgE by allergens leads to the release of biologically active mediators (histamine, leukotrienes) by means of degranulation and, so, to the immediate symptoms of allergy. Mast cells also release chemotactic factors that contribute to the recruitment of inflammatory cells, particularly eosinophils, whose proliferation and differentiation from bone marrow progenitors is promoted by IL-5. The activation of eosinophils leads to release of toxic granules and oxygen free radicals that lead to tissue damage and promote the development of chronic inflammation.
